Organism: Polynucleobacter hirudinilacicola. Proteins placed by automatic annotation (unreviewed entries).

Sub-pathway: D-glyceraldehyde 3-phosphate and glycerone phosphate from D-glucose
Step 2 of 4: glucose-6-phosphate isomerase (EC 5.3.1.9). Genes: pgi (B6A14_08990, A0A210RXY5)
  alpha-D-glucose 6-phosphate = beta-D-fructose 6-phosphate [RHEA:11816]
Step 4 of 4: fructose-bisphosphate aldolase (EC 4.1.2.13). Genes: B6A14_05750 (A0A210RWC6)
  beta-D-fructose 1,6-bisphosphate = D-glyceraldehyde 3-phosphate + dihydroxyacetone phosphate [RHEA:14729]

Sub-pathway: D-glyceraldehyde 3-phosphate from glycerone phosphate
Step 1 of 1: triose-phosphate isomerase (EC 5.3.1.1). Genes: tpiA (B6A14_08795, A0A210RY47)
  D-glyceraldehyde 3-phosphate = dihydroxyacetone phosphate [RHEA:18585]

Sub-pathway: pyruvate from D-glyceraldehyde 3-phosphate
Step 2 of 5: phosphoglycerate kinase (EC 2.7.2.3). Genes: pgk (B6A14_05760, A0A210RWH8)
  (2R)-3-phosphoglycerate + ATP = (2R)-3-phospho-glyceroyl phosphate + ADP [RHEA:14801]
Step 3 of 5: phosphoglycerate mutase (2,3-diphosphoglycerate-dependent) (EC 5.4.2.11); phosphoglycerate mutase (2,3-diphosphoglycerate-independent) (EC 5.4.2.12). Genes: gpmA (B6A14_01205, A0A210S055)
  (2R)-2-phosphoglycerate = (2R)-3-phosphoglycerate [RHEA:15901]
Step 4 of 5: phosphopyruvate hydratase (EC 4.2.1.11). Genes: eno (B6A14_08140, A0A210RXL9)
  (2R)-2-phosphoglycerate = phosphoenolpyruvate + H2O [RHEA:10164]
Step 5 of 5: pyruvate kinase (EC 2.7.1.40). Genes: B6A14_05755 (A0A210RWI9)
  pyruvate + ATP = phosphoenolpyruvate + ADP + H(+) [RHEA:18157]

Pathway: glycolysis (carbohydrate degradation) in Polynucleobacter hirudinilacicola.
